Organism: Galbitalea soli. Proteins placed by automatic annotation (unreviewed entries).

Other members. Genes: G3T37_12350 (A0A7C9PP75)

Pathway: L-arabinan degradation (glycan metabolism) in Galbitalea soli.
